Conversion of Succinate to Propanoate (SMP0331483, PW337180)

Organism: Oxalobacter formigenes OXCC13
Category: Metabolite Pathway / Metabolic
Propagated by homology from SMP0002070

Summary
The enzymes involved in the decarboxylation of succinate to propionate are encoded in the Escherichia coli operon. A CoA transferase reaction is catalyzed by YgfH with succinyl CoA and propionyl CoA donating and succinate and propionate accepting. Sbm, sleeping beauty mutase or methylmalonyl-CoA mutase, is an apoenzyme that is activated by binding of adenosylcobalamin. Sbm catalyzes the methylmalonyl CoA mutase reaction. The metabolic function if this pathway is still unknown.

Compounds and other labels in the diagram
Adenosylcobalamin; Carbon dioxide; Hydrogen Ion; Propionic acid; Propionyl-CoA; Protein; R-Methylmalonyl-CoA; Succinate; Succinic acid; Succinyl-CoA